Organism: Homo sapiens

Predicted complexes listed under this subunit:
- [this subunit], KIAA1143 [hu.MAP]

Subunit: RNASEH2C